# Protein translocation > nucleus > nucleocytoplasmic transport > nuclear transport receptor activities > transport karyopherin *(MOS14)

Organism: Solanum tuberosum
Source: MapMan bin assignment (Mercator4 v7, UniTato)

Genes assigned to this bin (1):
- Soltu.DM.06G026330

Identifier: 23.5.2.1.13
Parent bin: Protein translocation > nucleus > nucleocytoplasmic transport > nuclear transport receptor activities
